FoF1-type ATP synthase in Peribacillus butanolivorans PHB-7a

Genome GCF_003410415.1 (Bacilli); 8 of 12 orthologous groups present.

- AtpA, FoF1-type ATP synthase, alpha subunit (COG0056; EC 7.1.2.2): DTO10_RS10670 (WP_053348485.1, 502 aa)
- AtpD, FoF1-type ATP synthase, beta subunit (COG0055; EC 7.1.2.2): DTO10_RS10660 (WP_053348487.1, 465 aa)
- AtpG, FoF1-type ATP synthase, gamma subunit (COG0224; EC 7.1.2.2): DTO10_RS10665 (WP_053348486.1, 286 aa)
- AtpH, FoF1-type ATP synthase, delta subunit (COG0712; EC 7.1.2.2): DTO10_RS10675 (WP_053348484.1, 178 aa)
- AtpC, FoF1-type ATP synthase, epsilon subunit (COG0355; EC 7.1.2.2): DTO10_RS10655 (WP_098177149.1, 133 aa)
- AtpB, FoF1-type ATP synthase, membrane subunit a (COG0356; EC 7.1.2.2): DTO10_RS10690 (WP_053348483.1, 231 aa)
- AtpF, FoF1-type ATP synthase, membrane subunit b or b' (COG0711; EC 7.1.2.2): DTO10_RS10680 (WP_053348862.1, 173 aa)
- AtpE, FoF1-type ATP synthase, membrane subunit c/Archaeal/vacuolar-type H+-ATPase, subunit K (COG0636; EC 7.1.2.2): DTO10_RS10685 (WP_048685857.1, 74 aa)
Not found in this genome: AtpI (COG3312), AtpZ (COG5336), Atp1 (COG5756), AtpR (COG5757)
